Carbohydrate-active enzymes of one genome, by CAZy family (locus or protein name [GenBank protein]).
GlycosylTransferases (GT) in 2 proteins; Polysaccharide Lyases (PL) in 1 proteins; Carbohydrate-Binding Modules (CBM) in 1 proteins

GT1
  ecdysteroid UDP-glucosyl transferase, partial [AIY24971.1]
GT8
  ORF [AIY24917.1]
PL23
  occlusion-derived virus envelope protein 66, partial [AIY24962.1]
CBM14
  ORF [AIY24889.1]

The entry described above is Helicoverpa armigera nucleopolyhedrovirus Faridkot.